Pathway: Neuroactive ligand-receptor interaction - Bombus impatiens (common eastern bumble bee)
KEGG pathway bim04080
Organism: Bombus impatiens (common eastern bumble bee) (Eukaryotes > Animals > Insects > Hymenoptera)
Genes are placed on KEGG's reference pathway by orthology. The organism may not use every step.
Class: Environmental Information Processing > Signaling molecules and interaction

## Interactions and regulation (reference wiring, genes placed by orthology)
  Acetylcholine activates mAChR-A/mAChR-B.
  Dopamine activates Dop1/Dop2R/Dop1R2.
  Calcitonin activates Dh31-R.
  100749387 [LYPD6B] activates nAChRa9.
  N-Acetylaspartylglutamate activates Nmdar1/Nmdar2/100740405 [GRIN3A].
  4-Aminobutanoate activates Grd group (Grd, Lcch3, Rdl, 100740720 [GABRA]).
  Acetylcholine activates nAChRa9.
  Serotonin activates 5-HT7 group (5-HT7, 5-HT1, 5-HT2A, 5-HT2B, 100747987 [HTR7]).
  L-Glutamate activates GluRIB group (GluRIB, Nmdar1, Nmdar2, 100740405 [GRIN3A]).
  L-Aspartate activates GluRIB group.
  L-Cysteate activates GluRIB group.
  L-Homocysteic acid activates GluRIB group.
  Bombesin activates 100745453 [BRS3]/100745570 [BRS3].
  Prostaglandin E2 activates 100746514 [PTGER4].
  Porphyrin activates Tspo.
  L-Glutamate/L-Aspartate/L-Cysteate activates mGluR/100741155 [GRM8].
  Adenosine activates 100744416 [ADORA2A].
  4-Aminobutanoate activates GABA-B-R2/GABA-B-R3/GABA-B-R1.
  Progesterone activates MSBP.
  Progesterone activates MSBP.

## Genes
  mAChR-A (100748740): muscarinic acetylcholine receptor DM1 [K04131]
  mAChR-B (100749279): probable muscarinic acetylcholine receptor gar-1 [K04131]
  Dop1 (100743009): dopamine receptor 1 isoform X2 [K04144]
  Dop2R (100740284): dopamine D2-like receptor isoform X2 [K04145]
  Dop1R2 (100742871): dopamine receptor 2 [K04148]
  5-HT7 (100746629): 5-hydroxytryptamine receptor 1-like [K04153]
  5-HT1 (100748481): 5-hydroxytryptamine receptor isoform X1 [K04153]
  5-HT2A (100747445): 5-hydroxytryptamine receptor 2B isoform X1 [K04157]
  5-HT2B (100748213): 5-hydroxytryptamine receptor 1A [K04157]
  100747987: 5-hydroxytryptamine receptor 1-like [K04163]
  100745453: neuropeptide CCHamide-2 receptor-like [K04170]
  100745570: neuropeptide CCHamide-1 receptor-like [K04170]
  ETHR (100749922): growth hormone secretagogue receptor type 1 isoform X1 [K04284]
  100742428: pyrokinin-1 receptor-like [K05052]
  100744902: neuropeptides capa receptor [K05052]
  100745021: neuropeptides capa receptor-like isoform X1 [K05052]
  100750012: pyrokinin-1 receptor [K05052]
  100746697: probable G-protein coupled receptor B0563.6 [K05053]
  100750178: neuropeptide SIFamide receptor [K08375]
  CCAP-R (100741644): cardioacceleratory peptide receptor isoform X1 [K08376]
  100744754: QRFP-like peptide receptor isoform X3 [K08378]
  100742013: orexin receptor type 2-like isoform X1 [K04239]
  100740700: tachykinin-like peptides receptor 86C [K04224]
  100744404: tachykinin-like peptides receptor 99D isoform X1 [K04224]
  100742365: trypsin-3 [K01312; EC 3.4.21.4]
  100745085: trypsin beta [K01312; EC 3.4.21.4]
  100747774: trypsin-2 [K01312; EC 3.4.21.4]
  100747896: trypsin-4-like [K01312; EC 3.4.21.4]
  100748015: trypsin-7 [K01312; EC 3.4.21.4]
  100748292: chymotrypsin-2 [K01312; EC 3.4.21.4]
  100748374: trypsin-7-like [K01312; EC 3.4.21.4]
  105680315: trypsin-1-like [K01312; EC 3.4.21.4]
  105680900: chymotrypsin-2-like [K01312; EC 3.4.21.4]
  105680901: chymotrypsin-2 [K01312; EC 3.4.21.4]
  105682121: chymotrypsin-2-like [K01312; EC 3.4.21.4]
  100746514: prostaglandin E2 receptor EP3 subtype isoform X2 [K04261]
  100744416: adenosine receptor A2b [K04266]
  Dh31-R (100750065): calcitonin receptor-like isoform X4 [K04577]
  Dh44-R1 (100745667): diuretic hormone receptor isoform X1 [K04578]
  100745707: secretin receptor [K04585]
  100749883: parathyroid hormone/parathyroid hormone-related peptide receptor-like isoform X3 [K04585]
  mGluR (100749307): metabotropic glutamate receptor isoform X1 [K04606]
  100741155: metabotropic glutamate receptor 8-like isoform X1 [K04610]
  GABA-B-R2 (100741596): gamma-aminobutyric acid type B receptor subunit 2 isoform X1 [K04615]
  GABA-B-R3 (100745364): uncharacterized protein LOC100745364 isoform X3 [K04615]
  GABA-B-R1 (100749360): gamma-aminobutyric acid type B receptor subunit 1 isoform X3 [K04615]
  Nmdar1 (100749947): glutamate [NMDA] receptor subunit 1 isoform X2 [K05208]
  Nmdar2 (100741138): glutamate receptor ionotropic, NMDA 2B isoform X5 [K05210]
  100740405: uncharacterized protein LOC100740405 isoform X2 [K05213]
  100740720: gamma-aminobutyric acid receptor alpha-like [K05175]
  Grd (100748322): gamma-aminobutyric acid receptor alpha-like [K05175]
  Lcch3 (100740476): gamma-aminobutyric acid receptor subunit beta-like isoform X1 [K05181]
  Rdl (100749433): gamma-aminobutyric acid receptor subunit beta isoform X8 [K05181]
  100749387: uncharacterized protein LOC100749387 [K25368]
  nAChRa9 (112211998): neuronal acetylcholine receptor subunit alpha-3-like isoform X1 [K04804]
  GluRIB (100749550): glutamate receptor 1 isoform X2 [K05199]
  Tspo (100747119): translocator protein [K05770]
  MSBP (100746227): membrane-associated progesterone receptor component 1 [K17278]
  Crzr (100741811): gonadotropin-releasing hormone receptor isoform X2 [K28250]
  100742851: chymotrypsin-1
  AkhR (100744082): gonadotropin-releasing hormone II receptor [K28251]
